Protein biosynthesis > organelle machinery > mitochondrial ribosome > large ribosomal subunit proteome > component mtRPL2-N-terminal
Cenchrus purpureus, MapMan bin assignment (PLAZA 5.0)

Identifier: 17.7.1.1.2
Parent bin: Protein biosynthesis > organelle machinery > mitochondrial ribosome > large ribosomal subunit proteome

Genes assigned to this bin (3):
- GWHGAORA008681
- GWHGAORA028948
- GWHGAORA057588
